Sesquiterpenoid and triterpenoid biosynthesis - Lupinus angustifolius (narrow-leaved blue lupine)
KEGG pathway lang00909
Organism: Lupinus angustifolius (narrow-leaved blue lupine) (Eukaryotes > Plants > Eudicots > Pea family)
Derived from the reference map by orthology, which does not show that the pathway is active here.
Class: Metabolism > Metabolism of terpenoids and polyketides

## Reactions
- trans,trans-Farnesyl diphosphate => Presqualene diphosphate. 2 trans,trans-Farnesyl diphosphate <=> Diphosphate + Presqualene diphosphate (R00702, EC 2.5.1.21). Catalysed by farnesyl-diphosphate farnesyltransferase: 109325850, 109344046.
- Presqualene diphosphate => Squalene. Presqualene diphosphate + NADPH + H+ <=> Diphosphate + Squalene + NADP+ (R02872, EC 2.5.1.21). Catalysed by farnesyl-diphosphate farnesyltransferase: 109325850, 109344046.
- Squalene => (S)-2,3-Epoxysqualene. Squalene + Oxygen + [Reduced NADPH---hemoprotein reductase] <=> (S)-2,3-Epoxysqualene + [Oxidized NADPH---hemoprotein reductase] + H2O (R02874, EC 1.14.14.17). Catalysed by squalene monooxygenase: 109345643, 109337353, 109358525, 109332966.
- (S)-2,3-Epoxysqualene <=> Lupeol (R06466, EC 5.4.99.41). Catalysed by lupeol synthase: 109344416, 109351963.
- (S)-2,3-Epoxysqualene <=> beta-Amyrin (R06469, EC 5.4.99.39). Catalysed by beta-amyrin synthase: 109356963, 109339602.
- beta-Amyrin => 24-Hydroxy-beta-amyrin. beta-Amyrin + [Reduced NADPH---hemoprotein reductase] + Oxygen <=> 24-Hydroxy-beta-amyrin + [Oxidized NADPH---hemoprotein reductase] + H2O (R09604, EC 1.14.14.134). Catalysed by beta-amyrin 24-hydroxylase: 109352528.
- trans,trans-Farnesyl diphosphate => Nerolidol. trans,trans-Farnesyl diphosphate + H2O <=> Nerolidol + Diphosphate (R08374, EC 4.2.3.48). Catalysed by (3S,6E)-nerolidol synthase: 109334775.
- trans,trans-Farnesyl diphosphate => alpha-Farnesene. trans,trans-Farnesyl diphosphate <=> alpha-Farnesene + Diphosphate (R08696, EC 4.2.3.46). Catalysed by alpha-farnesene synthase: 109353649.
- (2E,6E)-Farnesol => 2-trans,6-trans-Farnesal. (2E,6E)-Farnesol + NAD+ <=> 2-trans,6-trans-Farnesal + NADH + H+ (R10412, EC 1.1.1.354). Catalysed by NAD+-dependent farnesol dehydrogenase: 109343904, 109340006.
